Teichoic acid biosynthesis - Porifericola rhodea
KEGG pathway prho00552
Organism: Porifericola rhodea (Prokaryotes > Bacteria > Bacteroidota > Porifericola)
Genes are placed on KEGG's reference pathway by orthology. The organism may not use every step.
Class: Metabolism > Glycan biosynthesis and metabolism

[Reactions]
di-trans,poly-cis-Undecaprenyl diphosphate => di-trans,poly-cis-Undecaprenyl phosphate. di-trans,poly-cis-Undecaprenyl diphosphate + H2O <=> di-trans,poly-cis-Undecaprenyl phosphate + Orthophosphate (R05627, EC 3.6.1.27). Catalysed by undecaprenyl-diphosphatase: PZB74_12945; undecaprenyl-diphosphatase: PZB74_12570.
N-Acetyl-alpha-D-glucosaminyl-diphospho-ditrans,octacis-undecaprenol + UDP-N-acetyl-D-mannosamine => N-Acetyl-beta-D-mannosaminyl-(1->4)-N-acetyl-alpha-D-glucosaminyl-diphospho-ditrans,octacis-undecaprenol. UDP-N-acetyl-D-mannosamine + N-Acetyl-alpha-D-glucosaminyl-diphospho-ditrans,octacis-undecaprenol <=> N-Acetyl-beta-D-mannosaminyl-(1->4)-N-acetyl-alpha-D-glucosaminyl-diphospho-ditrans,octacis-undecaprenol + UDP (R06129, EC 2.4.1.187). Catalysed by N-acetylglucosaminyldiphosphoundecaprenol N-acetyl-beta-D-mannosaminyltransferase: PZB74_04085.
